Chlorophyll a biosynthesis I

Organism: Citrus clementina
Source: Plant Reactome R-CCL-1119412

Inferred computationally, by protein orthology, from the curated rice pathway; names of forms and residue numbers follow that pathway's proteins.

Parent pathway: Cofactor biosyntheses

Steps:

Reaction 1: chlorophyllide a+phytyl-PP->chlorophyll a+diphosphate
chlorophyllide a + phytyl-PP → chlorophyll a + PPi
Compartment: plastid stroma
Catalyst: LOC18039278, chlorophyll synthetase activity (EC 2.5.1.62)
Where:
  phytyl-PP = (E)-3,7,11,15-tetramethylhexadec-2-en-1-yl diphosphate

Genes (1): LOC18039278